UDP-N-acetyl-alpha-D-glucosamine biosynthesis in Caulobacter vibrioides OR37

Class: Nucleotide-sugar biosynthesis. Proteins placed by automatic annotation (unreviewed entries).

Sub-pathway: UDP-N-acetyl-alpha-D-glucosamine from N-acetyl-alpha-D-glucosamine 1-phosphate
Step 1 of 1: UDP-N-acetylglucosamine diphosphorylase (EC 2.7.7.23); glucosamine-1-phosphate N-acetyltransferase (EC 2.3.1.157). Genes: glmU (OR37_01460, R0EN74)
  N-acetyl-alpha-D-glucosamine 1-phosphate + UTP + H(+) = UDP-N-acetyl-alpha-D-glucosamine + diphosphate [RHEA:13509]
  alpha-D-glucosamine 1-phosphate + acetyl-CoA = N-acetyl-alpha-D-glucosamine 1-phosphate + CoA + H(+) [RHEA:13725]
